A KEGG organism pathway
Organism: Afipia carboxydohydrogena (Prokaryotes > Bacteria > Alphaproteobacteria > Afipia)
Genes are placed on KEGG's reference pathway by orthology. The organism may not use every step.

Reactions:
5-Carboxy-2-pentenoyl-CoA => (3S)-3-Hydroxyadipyl-CoA. 5-Carboxy-2-pentenoyl-CoA + H2O <=> (3S)-3-Hydroxyadipyl-CoA (R06942, EC 4.2.1.17). Catalysed by enoyl-CoA hydratase: AFIC_002499.
(3S)-3-Hydroxyadipyl-CoA => 3-Oxoadipyl-CoA. (3S)-3-Hydroxyadipyl-CoA + NAD+ <=> 3-Oxoadipyl-CoA + NADH + H+ (R06941, EC 1.1.1.157). Catalysed by 3-hydroxybutyryl-CoA dehydrogenase: AFIC_000673, AFIC_002505.
Phenylpyruvate <=> L-Phenylalanine. L-Phenylalanine + 2-Oxoglutarate <=> Phenylpyruvate + L-Glutamate (R00694, EC 2.6.1.1, 2.6.1.9). Catalysed by aspartate aminotransferase: AFIC_002710; histidinol-phosphate aminotransferase: hisC (AFIC_000690).
D-Phenylalanine <=> Phenylpyruvate. D-Phenylalanine + 2-Oxoglutarate <=> Phenylpyruvate + D-Glutamate (R01582, EC 2.6.1.21). Catalysed by D-alanine transaminase: AFIC_001746.
L-Phenylalanine => 2-Phenylacetamide. L-Phenylalanine + Oxygen <=> 2-Phenylacetamide + CO2 (R00698, EC 1.11.1.21). Catalysed by catalase-peroxidase: katG (AFIC_000036).
Phenethylamine <=> Phenylacetaldehyde. Phenethylamine + Oxygen + H2O <=> Phenylacetaldehyde + Ammonia + Hydrogen peroxide (R02613, EC 1.4.3.4). Catalysed by monoamine oxidase: AFIC_000267.

This pathway is Phenylalanine metabolism - Afipia carboxydohydrogena.
KEGG pathway pcax00360
Class: Metabolism > Amino acid metabolism
